Cell cycle organisation > mitosis and meiosis > chromatin condensation > condensin II complex > component CAP-G2
Brassica napus, MapMan bin assignment (PLAZA 5.0)

Identifier: 13.3.1.3.2
Parent bin: Cell cycle organisation > mitosis and meiosis > chromatin condensation > condensin II complex

Genes assigned to this bin (2):
- A07p32680
- C06p38860
